# Cytoskeleton in muscle cells - Fusarium venenatum
KEGG pathway fvn04820
Organism: Fusarium venenatum (Eukaryotes > Fungi > Ascomycetes > Sordariomycetes)
Projected from a reference pathway through KEGG orthologs, so not all of it need apply to this organism.
Class: Cellular Processes > Cell motility

Genes
  FVRRES_07629: uncharacterized protein [K01539; EC 7.2.2.13]
  FVRRES_05361: uncharacterized protein [K10352]
  FVRRES_05244: uncharacterized protein [K10364]
  FVRRES_01509: uncharacterized protein [K10365]
  FVRRES_01650: uncharacterized protein [K01689; EC 4.2.1.11]
  FVRRES_01680: uncharacterized protein [K01490; EC 3.5.4.6]
